A KEGG organism pathway
Organism: Georgenia phoenicis (Prokaryotes > Bacteria > Actinomycetota > Georgenia)
Derived from the reference map by orthology, which does not show that the pathway is active here.
Only part of this genome's gene assignments is listed here.

[Genes]
  polA (AA0005_09640): DNA polymerase I [K02335; EC 2.7.7.7]

This pathway is Nucleotide excision repair - Georgenia phoenicis.
KEGG pathway gpe03420
Class: Genetic Information Processing > Replication and repair
